Pathway: Fatty acid degradation - Flavobacterium cupriresistens
KEGG pathway fcg00071
Organism: Flavobacterium cupriresistens (Prokaryotes > Bacteria > Bacteroidota > Flavobacterium)
Genes are placed on KEGG's reference pathway by orthology. The organism may not use every step.
Class: Metabolism > Lipid metabolism

## beta-Oxidation (module M00087, partly present)
1) Palmitoyl-CoA => trans-Hexadec-2-enoyl-CoA. Palmitoyl-CoA + FAD <=> trans-Hexadec-2-enoyl-CoA + FADH2 (R01279, EC 1.3.3.6). Catalysed by acyl-CoA oxidase: LNP23_14590.
2) trans-Hexadec-2-enoyl-CoA <=> (S)-3-Hydroxyhexadecanoyl-CoA. Reaction R04738. No gene is listed for this step.
3) (S)-3-Hydroxyhexadecanoyl-CoA <=> 3-Oxopalmitoyl-CoA. (S)-3-Hydroxyhexadecanoyl-CoA + NAD+ <=> 3-Oxopalmitoyl-CoA + NADH + H+ (R04737, EC 1.1.1.35). Catalysed by 3-hydroxyacyl-CoA dehydrogenase: LNP23_20645.
4) 3-Oxopalmitoyl-CoA <=> Tetradecanoyl-CoA + Acetyl-CoA. Tetradecanoyl-CoA + Acetyl-CoA <=> CoA + 3-Oxopalmitoyl-CoA (R03991, EC 2.3.1.16). Catalysed by acetyl-CoA acyltransferase: LNP23_20650.
5) Tetradecanoyl-CoA => trans-Tetradec-2-enoyl-CoA. Tetradecanoyl-CoA + FAD <=> trans-Tetradec-2-enoyl-CoA + FADH2 (R03990, EC 1.3.3.6). Catalysed by acyl-CoA oxidase: LNP23_14590.
6) trans-Tetradec-2-enoyl-CoA <=> (S)-3-Hydroxytetradecanoyl-CoA. Reaction R04740. No gene is listed for this step.
7) (S)-3-Hydroxytetradecanoyl-CoA <=> 3-Oxotetradecanoyl-CoA. (S)-3-Hydroxytetradecanoyl-CoA + NAD+ <=> 3-Oxotetradecanoyl-CoA + NADH (R04739, EC 1.1.1.35). Catalysed by 3-hydroxyacyl-CoA dehydrogenase: LNP23_20645.
8) 3-Oxotetradecanoyl-CoA <=> Lauroyl-CoA + Acetyl-CoA. Lauroyl-CoA + Acetyl-CoA <=> CoA + 3-Oxotetradecanoyl-CoA (R03858, EC 2.3.1.16). Catalysed by acetyl-CoA acyltransferase: LNP23_20650.
9) Lauroyl-CoA => 2-trans-Dodecenoyl-CoA. Lauroyl-CoA + FAD <=> 2-trans-Dodecenoyl-CoA + FADH2 (R03857, EC 1.3.3.6). Catalysed by acyl-CoA oxidase: LNP23_14590.
10) 2-trans-Dodecenoyl-CoA <=> (S)-3-Hydroxydodecanoyl-CoA. Reaction R04170. No gene is listed for this step.
11) (S)-3-Hydroxydodecanoyl-CoA <=> 3-Oxododecanoyl-CoA. (S)-3-Hydroxydodecanoyl-CoA + NAD+ <=> 3-Oxododecanoyl-CoA + NADH + H+ (R04741, EC 1.1.1.35). Catalysed by 3-hydroxyacyl-CoA dehydrogenase: LNP23_20645.
12) 3-Oxododecanoyl-CoA <=> Decanoyl-CoA + Acetyl-CoA. Decanoyl-CoA + Acetyl-CoA <=> CoA + 3-Oxododecanoyl-CoA (R04742, EC 2.3.1.16). Catalysed by acetyl-CoA acyltransferase: LNP23_20650.
13) Decanoyl-CoA => trans-Dec-2-enoyl-CoA. Decanoyl-CoA + FAD <=> trans-Dec-2-enoyl-CoA + FADH2 (R04754, EC 1.3.3.6). Catalysed by acyl-CoA oxidase: LNP23_14590.
14) trans-Dec-2-enoyl-CoA <=> (S)-Hydroxydecanoyl-CoA. Reaction R04744. No gene is listed for this step.
15) (S)-Hydroxydecanoyl-CoA <=> 3-Oxodecanoyl-CoA. (S)-Hydroxydecanoyl-CoA + NAD+ <=> 3-Oxodecanoyl-CoA + NADH + H+ (R04743, EC 1.1.1.35). Catalysed by 3-hydroxyacyl-CoA dehydrogenase: LNP23_20645.
16) 3-Oxodecanoyl-CoA <=> Octanoyl-CoA + Acetyl-CoA. Octanoyl-CoA + Acetyl-CoA <=> CoA + 3-Oxodecanoyl-CoA (R03778, EC 2.3.1.16). Catalysed by acetyl-CoA acyltransferase: LNP23_20650.
17) Octanoyl-CoA => trans-Oct-2-enoyl-CoA. Octanoyl-CoA + FAD <=> trans-Oct-2-enoyl-CoA + FADH2 (R03777, EC 1.3.3.6). Catalysed by acyl-CoA oxidase: LNP23_14590.
18) trans-Oct-2-enoyl-CoA <=> (S)-3-Hydroxyoctanoyl-CoA. Reaction R04746. No gene is listed for this step.
19) (S)-3-Hydroxyoctanoyl-CoA <=> 3-Oxooctanoyl-CoA. (S)-3-Hydroxyoctanoyl-CoA + NAD+ <=> 3-Oxooctanoyl-CoA + NADH + H+ (R04745, EC 1.1.1.35). Catalysed by 3-hydroxyacyl-CoA dehydrogenase: LNP23_20645.
20) 3-Oxooctanoyl-CoA <=> Hexanoyl-CoA + Acetyl-CoA. Hexanoyl-CoA + Acetyl-CoA <=> CoA + 3-Oxooctanoyl-CoA (R04747, EC 2.3.1.16). Catalysed by acetyl-CoA acyltransferase: LNP23_20650.
21) Hexanoyl-CoA => trans-Hex-2-enoyl-CoA. Hexanoyl-CoA + FAD <=> trans-Hex-2-enoyl-CoA + FADH2 (R04751, EC 1.3.3.6). Catalysed by acyl-CoA oxidase: LNP23_14590.
22) trans-Hex-2-enoyl-CoA <=> (S)-Hydroxyhexanoyl-CoA. Reaction R04749. No gene is listed for this step.
23) (S)-Hydroxyhexanoyl-CoA <=> 3-Oxohexanoyl-CoA. (S)-Hydroxyhexanoyl-CoA + NAD+ <=> 3-Oxohexanoyl-CoA + NADH + H+ (R04748, EC 1.1.1.35). Catalysed by 3-hydroxyacyl-CoA dehydrogenase: LNP23_20645.
24) 3-Oxohexanoyl-CoA <=> Butanoyl-CoA + Acetyl-CoA. Acetyl-CoA + Butanoyl-CoA <=> CoA + 3-Oxohexanoyl-CoA (R01177, EC 2.3.1.16, 2.3.1.9). Catalysed by acetyl-CoA C-acetyltransferase: LNP23_14740, LNP23_19675; acetyl-CoA acyltransferase: LNP23_20650.
25) Butanoyl-CoA => Crotonoyl-CoA. Butanoyl-CoA + FAD <=> FADH2 + Crotonoyl-CoA (R01175, EC 1.3.3.6). Catalysed by acyl-CoA oxidase: LNP23_14590.
26) Crotonoyl-CoA <=> (S)-3-Hydroxybutanoyl-CoA. Reaction R03026. No gene is listed for this step.
27) (S)-3-Hydroxybutanoyl-CoA <=> Acetoacetyl-CoA. (S)-3-Hydroxybutanoyl-CoA + NAD+ <=> Acetoacetyl-CoA + NADH + H+ (R01975, EC 1.1.1.35). Catalysed by 3-hydroxyacyl-CoA dehydrogenase: LNP23_20645.
28) Acetoacetyl-CoA <=> Acetyl-CoA. 2 Acetyl-CoA <=> CoA + Acetoacetyl-CoA (R00238, EC 2.3.1.16, 2.3.1.9). Catalysed by acetyl-CoA C-acetyltransferase: LNP23_14740, LNP23_19675; acetyl-CoA acyltransferase: LNP23_20650.

## Further reactions
  Hexadecanoic acid <=> Palmitoyl-CoA. ATP + Hexadecanoic acid + CoA <=> AMP + Palmitoyl-CoA + Diphosphate (R01280, EC 6.2.1.3). Catalysed by long-chain-fatty-acid---CoA ligase: LNP23_20490.
  Glutaryl-CoA => Crotonoyl-CoA. Glutaryl-CoA + FAD <=> FADH2 + Crotonoyl-CoA + CO2 (R02487, EC 1.3.8.6). Catalysed by glutaryl-CoA dehydrogenase: LNP23_06240.
  Aldehyde <=> Fatty acid. Aldehyde + NAD+ + H2O <=> Fatty acid + NADH + H+ (R00631, EC 1.2.1.3). Catalysed by aldehyde dehydrogenase (NAD+): LNP23_20410.

## Modules complete in this genome
  beta-Oxidation, acyl-CoA synthesis (M00086)
